5-phospho-alpha-D-ribose 1-diphosphate biosynthesis in Falsiruegeria litorea R37

Class: Metabolic intermediate biosynthesis. Proteins placed by automatic annotation (unreviewed entries).

Sub-pathway: 5-phospho-alpha-D-ribose 1-diphosphate from D-ribose 5-phosphate (route I)
Step 1 of 1: ribose-phosphate diphosphokinase (EC 2.7.6.1). Genes: prs (TRL7639_01080, A0A1Y5S1V8)
  D-ribose 5-phosphate + ATP = 5-phospho-alpha-D-ribose 1-diphosphate + AMP + H(+) [RHEA:15609]

Sub-pathway: 5-phospho-alpha-D-ribose 1-diphosphate from D-ribose 5-phosphate (route II)
Step 3 of 3: ribose 1,5-bisphosphate phosphokinase (EC 2.7.4.23). Genes: phnN (TRL7639_00743, A0A1Y5RRB4)
  alpha-D-ribose 1,5-bisphosphate + ATP = 5-phospho-alpha-D-ribose 1-diphosphate + ADP [RHEA:20109]

Not placed at a step:
Member: phosphopentomutase (EC 5.4.2.7). Genes: deoB (TRL7639_02974, A0A1Y5T4R6)
  alpha-D-ribose 1-phosphate = D-ribose 5-phosphate [RHEA:18793]
  2-deoxy-alpha-D-ribose 1-phosphate = 2-deoxy-D-ribose 5-phosphate [RHEA:27658]
